# Protein modification > cysteine disulfide formation > endoplasmic reticulum > thiol-disulfide oxidoreductase (ERO)

Organism: Asparagus officinalis
Source: MapMan bin assignment (PLAZA 5.0)

Genes assigned to this bin (2):
- evm.TU.AsparagusV1_04.1308.V1.1
- evm.TU.AsparagusV1_07.2562.V1.1

Identifier: 18.12.1.1
Parent bin: Protein modification > cysteine disulfide formation > endoplasmic reticulum
